One subsystem of AGORA2 Morganella morganii FDAARGOS 172, a genome-scale metabolic model of Morganella morganii FDAARGOS 172, version 2.01: 10 reactions and 9 genes.
Reactions are grouped by the subsystem they have in other AGORA2 strains.

1. Acetyl Coenzyme A C-Acetyltransferase, EC 2.3.1.9
   2 Acetyl-CoA ⇌ Acetoacetyl-CoA + CoA  (cytoplasm)
   Genes: Morganella_morganii_FDAARGOS_172__.RAST.CDS.3669 or Morganella_morganii_FDAARGOS_172__.RAST.CDS.1853 or Morganella_morganii_FDAARGOS_172__.RAST.CDS.3197 or Morganella_morganii_FDAARGOS_172__.RAST.CDS.3669 or Morganella_morganii_FDAARGOS_172__.RAST.CDS.1853 or Morganella_morganii_FDAARGOS_172__.RAST.CDS.3197

2. anthranilate synthase, EC 4.1.3.27
   chorismate + L-glutamine → anthranilate + L-glutamate + H+ + Pyruvate  (cytoplasm)
   Genes: Morganella_morganii_FDAARGOS_172__.RAST.CDS.1456 and Morganella_morganii_FDAARGOS_172__.RAST.CDS.1455

3. anthranilate phosphoribosyltransferase, EC 2.4.2.18
   anthranilate + 5-Phospho-alpha-D-ribose 1-diphosphate → Diphosphate + N-(5-Phospho-D-ribosyl)anthranilate  (cytoplasm)
   Genes: Morganella_morganii_FDAARGOS_172__.RAST.CDS.1457

4. phosphoribosylanthranilate isomerase, EC 5.3.1.24
   N-(5-Phospho-D-ribosyl)anthranilate ⇌ 1-(2-Carboxyphenylamino)-1-deoxy-D-ribulose 5-phosphate  (cytoplasm)
   Genes: Morganella_morganii_FDAARGOS_172__.RAST.CDS.1458

5. indole-3-glycerol-phosphate synthase, EC 4.1.1.48
   1-(2-Carboxyphenylamino)-1-deoxy-D-ribulose 5-phosphate + H+ → C-(3-Indolyl)-glycerol 3-phosphate + CO2 + H2O  (cytoplasm)
   Genes: Morganella_morganii_FDAARGOS_172__.RAST.CDS.1458

6. tryptophan synthase (indoleglycerol phosphate), EC 4.2.1.20
   C-(3-Indolyl)-glycerol 3-phosphate + L-serine → Glyceraldehyde 3-phosphate + H2O + L-tryptophan  (cytoplasm)
   Genes: Morganella_morganii_FDAARGOS_172__.RAST.CDS.1460 and Morganella_morganii_FDAARGOS_172__.RAST.CDS.1459

7. (1S,2R)-1-C-(indol-3-yl)glycerol 3-phosphate, EC 4.2.1.20
   C-(3-Indolyl)-glycerol 3-phosphate ⇌ Glyceraldehyde 3-phosphate + Indole  (cytoplasm)
   Genes: Morganella_morganii_FDAARGOS_172__.RAST.CDS.1459 and Morganella_morganii_FDAARGOS_172__.RAST.CDS.1460

8. Tryptophanase (L-tryptophan), EC 4.1.99.1
   H2O + L-tryptophan ⇌ Indole + Ammonium + Pyruvate  (cytoplasm)

9. tryptophan synthase (indole), EC 4.2.1.122, 4.2.1.20
   Indole + L-serine → H2O + L-tryptophan  (cytoplasm)
   Genes: Morganella_morganii_FDAARGOS_172__.RAST.CDS.1459 and Morganella_morganii_FDAARGOS_172__.RAST.CDS.1460

10. anthranilate synthase 2, EC 4.1.3.27
   chorismate + Ammonium → anthranilate + H2O + H+ + Pyruvate  (cytoplasm)
   Genes: Morganella_morganii_FDAARGOS_172__.RAST.CDS.1455 and Morganella_morganii_FDAARGOS_172__.RAST.CDS.1456

Genes: Morganella_morganii_FDAARGOS_172__.RAST.CDS.3669, Morganella_morganii_FDAARGOS_172__.RAST.CDS.1853, Morganella_morganii_FDAARGOS_172__.RAST.CDS.3197, Morganella_morganii_FDAARGOS_172__.RAST.CDS.1457, Morganella_morganii_FDAARGOS_172__.RAST.CDS.1456, Morganella_morganii_FDAARGOS_172__.RAST.CDS.1455, Morganella_morganii_FDAARGOS_172__.RAST.CDS.1458, Morganella_morganii_FDAARGOS_172__.RAST.CDS.1460, Morganella_morganii_FDAARGOS_172__.RAST.CDS.1459

Subsystem: Tryptophan metabolism